Gut microbiome atlas model msp_0323: Valine, leucine and isoleucine degradation
Organism: unclassified Clostridiales (metagenomic species pangenome msp_0323)
5 reactions.
The model file names no subsystems; reactions are grouped by the subsystem or pathway that their identifiers have in BiGG, VMH, KEGG or MetaCyc, so a group may be only a fragment of its pathway.

- 2-Oxoglutarate + L-Leucine ⇌ L-Glutamate + 4MOP in the cytosol. L-Leucine:2-oxoglutarate aminotransferase (EC 2.6.1.42, 2.6.1.6, 2.6.1.67), no gene assigned.
- 2-Oxoglutarate + L-Valine ⇌ L-Glutamate + 3-Methyl-2-oxobutanoate in the cytosol. L-Valine:2-oxoglutarate aminotransferase (EC 2.6.1.42, 2.6.1.6), no gene assigned.
- 2-Oxoglutarate + L-Isoleucine ⇌ L-Glutamate + 3MOP in the cytosol. L-Isoleucine:2-oxoglutarate aminotransferase (EC 2.6.1.42), no gene assigned.
- 2-Oxoglutarate + L-3-Amino-isobutyrate ⇌ L-Glutamate + 3-Oxo-2-methylpropanoate in the cytosol. L-3-Amino-isobutanoate:2-oxoglutarate aminotransferase (EC 2.6.1.22), no gene assigned.
- H2O + NAD + 3-Oxo-2-methylpropanoate → NADH + 2 H+ + Methylmalonate in the cytosol. (S)-Methylmalonate semialdehyde:NAD+ oxidoreductase (EC 1.2.1.3), no gene assigned.